Acetyl-CoA biosynthesis in Lacticaseibacillus brantae DSM 23927

Class: Metabolic intermediate biosynthesis. Proteins placed by automatic annotation (unreviewed entries).

Sub-pathway: acetyl-CoA from acetate
Step 1 of 2: acetate kinase (EC 2.7.2.1). Genes: ackA (FC34_GL001376, A0A0R2AY53), ackA (FC34_GL000772, A0A0R2B958)
  acetate + ATP = acetyl phosphate + ADP [RHEA:11352]
